Citrobacter braakii DY2019

Carbohydrate-active enzymes of this genome, by CAZy family (locus or protein name [GenBank protein]).
Taxonomy ID: 57706
Lineage: cellular organisms; Bacteria; Pseudomonadati; Pseudomonadota; Gammaproteobacteria; Enterobacterales; Enterobacteriaceae; Citrobacter; Citrobacter freundii complex
Glycoside Hydrolases (GH) in 51 proteins; GlycosylTransferases (GT) in 52 proteins; Carbohydrate Esterases (CE) in 6 proteins; Carbohydrate-Binding Modules (CBM) in 9 proteins

GH1
  K1552_04255 (BglA) [QYO52088.1]
  K1552_00185 [QYO51326.1]
  K1552_05240 [QYO52277.1]
  K1552_06465 [QYO52503.1]
GH2
  K1552_03005 (EbgA) [QYO51858.1]
  K1552_17645 [QYO50360.1]
GH3
  K1552_08425 (BglX) [QYO52863.1]
  K1552_13590 (NagZ) [QYO49608.1]
GH4
  K1552_19995 [QYO50796.1]
  K1552_20765 (MelA) [QYO50927.1]
  K1552_12875 [QYO49482.1]
GH13
  K1552_19910 (TreC) [QYO50779.1]
  K1552_10785 [QYO53298.1]
  K1552_02985 [QYO51854.1]
  K1552_09410 (AmyA) [QYO53050.1]
  K1552_00665 (MalS) [QYO51418.1]
GH18
  K1552_13040 [QYO49511.1]
GH19
  K1552_07885 [QYO52768.1]
  K1552_03580 [QYO51966.1]
GH23
  K1552_19240 (SltY) [QYO50658.1]
  K1552_06150 (MltF) [QYO52441.1]
  K1552_03925 (MltC) [QYO52024.1]
  K1552_10090 (EmtA) [QYO53177.1]
GH23+CBM50+CBM50
  K1552_18105 (MltD) [QYO50444.1]
GH24
  K1552_00925 [QYO51469.1]
GH31
  K1552_00280 (YicI) [QYO51343.1]
GH37
  K1552_10105 [QYO53179.1]
  K1552_00940 [QYO51472.1]
GH43
  K1552_18595 [QYO50532.1]
GH65
  K1552_10820 [QYO53305.1]
GH73
  K1552_13820 (FlgJ) [QYO49651.1]
GH77
  K1552_01325 (MalQ) [QYO51546.1]
GH78
  K1552_09725 [QYO53107.1]
GH102
  K1552_04645 (MltA) [QYO52160.1]
GH103
  K1552_05315 (MltB) [QYO52292.1]
GH105
  K1552_09750 [QYO53111.1]
GH130
  K1552_02990 [QYO51855.1]
GH186
  K1552_13975 (MdoG) [QYO53552.1]
  K1552_11120 [QYO53361.1]
GHnc
  K1552_24095 [QYO53681.1]
  K1552_00670 [QYO51419.1]
  K1552_00100 [QYO51309.1]
  K1552_25730 [QYO54034.1]
  K1552_13715 (YceG) [QYO49630.1]
GT2
  K1552_03790 [QYO51999.1]
  K1552_08895 [QYO52954.1]
  K1552_08800 (WcaE) [QYO52937.1]
  K1552_05620 [QYO52347.1]
  K1552_13970 (MdoH) [QYO49679.1]
  K1552_08880 [QYO52951.1]
  K1552_08780 (WcaA) [QYO52933.1]
  K1552_00495 [QYO51385.1]
  K1552_03775 [QYO51996.1]
  K1552_03785 [QYO51998.1]
  K1552_04400 (PgaC) (fragment) [QYO52115.1]
  K1552_00460 [QYO51378.1]
  K1552_17515 [QYO50336.1]
  K1552_07485 (ArnC) [QYO52692.1]
GT4
  K1552_05625 [QYO52348.1]
  K1552_08855 (WcaL) [QYO52947.1]
  K1552_04355 (TviE) [QYO52106.1]
  K1552_08825 (WcaI) [QYO52942.1]
  K1552_00430 [QYO51372.1]
  K1552_05630 [QYO52349.1]
  K1552_03755 [QYO51992.1]
GT5
  K1552_01285 (GlgA) [QYO51539.1]
GT8
  K1552_00450 [QYO51376.1]
  K1552_00445 [QYO51375.1]
  K1552_00440 [QYO51374.1]
GT9
  K1552_00475 (RfaF) [QYO51381.1]
  K1552_00470 (RfaC) [QYO51380.1]
  K1552_00455 (RfaQ) [QYO51377.1]
GT19
  K1552_18255 (LpxB) [QYO50467.1]
GT20
  K1552_09640 (OtsA) [QYO53091.1]
GT26
  K1552_22455 (RffM) [QYO51218.1]
GT28
  K1552_18695 (MurG) [QYO50552.1]
GT30
  K1552_00425 (WaaA) [QYO51371.1]
GT35
  K1552_01320 (MalP) [QYO51545.1]
  K1552_01290 (GlgP) [QYO51540.1]
GT51
  K1552_02355 (MtgA) [QYO51738.1]
  K1552_18415 (MrcB) [QYO50498.1]
  K1552_06360 (PbpC) [QYO52482.1]
  K1552_01425 (MrcA) [QYO51566.1]
GT56
  K1552_22465 [QYO51220.1]
GT73
  K1552_05735 (WaaZ) [QYO52369.1]
GT83
  K1552_07470 (ArnT) [QYO52689.1]
GT84+GH189+GH94
  K1552_13445 [QYO49585.1]
GT111+GT8
  K1552_03780 [QYO51997.1]
GT112
  K1552_05090 [QYO52249.1]
GT119
  K1552_18700 (FtsW) [QYO50553.1]
  K1552_16085 (MrdB) [QYO50062.1]
GT120
  K1552_22460 (WzyE) [QYO51219.1]
GT121
  K1552_00465 [QYO51379.1]
  K1552_03750 [QYO51991.1]
GTnc
  K1552_08790 (WcaC) [QYO52935.1]
CE4+GH153
  K1552_04395 (PgaB) [QYO52114.1]
CE8
  K1552_15340 [QYO49935.1]
CE9
  K1552_02700 (NagA) [QYO51803.1]
  K1552_15925 (NagA) [QYO50038.1]
  K1552_06905 [QYO52583.1]
CE11
  K1552_18665 (LpxC) [QYO50546.1]
CBM5+CBM5+GH18
  K1552_21560 [QYO51062.1]
CBM34+GH13
  K1552_17360 (MalZ) [QYO50308.1]
CBM48+GH13
  K1552_01270 (GlgB) [QYO51536.1]
  K1552_01275 (GlgX) [QYO51537.1]
CBM50
  K1552_05020 (NlpD) [QYO52235.1]
  K1552_04325 [QYO52101.1]
  K1552_13380 (MepM) [QYO49575.1]
  K1552_05500 (LysM) [QYO52324.1]